A KEGG organism pathway
Organism: Candidatus Contubernalis alkaliaceticus (Prokaryotes > Bacteria > other Bacillota > Contubernalis)
The steps and any description are KEGG's general ones. This genome's genes are matched to them by orthology.

Genes
* HUE98_17085: MBOAT family protein [K19294]
* cysE (HUE98_15405): serine O-acetyltransferase [K00640; EC 2.3.1.30]

Name of this pathway: Exopolysaccharide biosynthesis - Candidatus Contubernalis alkaliaceticus
KEGG pathway calk00543
Class: Metabolism > Glycan biosynthesis and metabolism
